Organism: Pseudoduganella rivuli. Proteins placed by automatic annotation (unreviewed entries).

Sub-pathway: protein N(6)-(lipoyl)lysine from octanoyl-[acyl-carrier-protein]
Step 1 of 2: lipoyl(octanoyl) transferase (EC 2.3.1.181). Genes: lipB (GJ700_04205, A0A7X2LR76)
  octanoyl-[ACP] + L-lysyl-[protein] = N(6)-octanoyl-L-lysyl-[protein] + holo-[ACP] + H(+) [RHEA:17665]
Step 2 of 2: lipoyl synthase (EC 2.8.1.8). Genes: lipA (GJ700_04200, A0A7X2LQ26)
  [[Fe-S] cluster scaffold protein carrying a second [4Fe-4S](2+) cluster] + N(6)-octanoyl-L-lysyl-[protein] + 2 oxidized [2Fe-2S]-[ferredoxin] + 2 S-adenosyl-L-methionine + 4 H(+) = [[Fe-S] cluster scaffold protein] + N(6)-[(R)-dihydrolipoyl]-L-lysyl-[protein] + 4 Fe(3+) + 2 hydrogen sulfide + 2 5'-deoxyadenosine + 2 L-methionine + 2 reduced [2Fe-2S]-[ferredoxin] [RHEA:16585]

Pathway: protein lipoylation via endogenous pathway (protein modification) in Pseudoduganella rivuli.
